A KEGG organism pathway
Organism: Sphingomonas aerolata (Prokaryotes > Bacteria > Alphaproteobacteria > Sphingomonas)
Projected from a reference pathway through KEGG orthologs, so not all of it need apply to this organism.

## Reactions
- Cyclohexane-1-carboxylate => trans-4-Hydroxycyclohexanecarboxylate. Cyclohexane-1-carboxylate + 2 Reduced ferredoxin + Oxygen + 2 H+ <=> trans-4-Hydroxycyclohexanecarboxylate + 2 Oxidized ferredoxin + H2O (R13327, EC 1.14.15.40). Catalysed by 3-phenylpropionate/trans-cinnamate dioxygenase ferredoxin reductase component: NEF64_11065; ferredoxin, 2Fe-2S: NEF64_04025, NEF64_13600.
- 2-Hydroxy-2,4-pentadienoate => 4-Hydroxy-2-oxopentanoate. 2-Hydroxy-2,4-pentadienoate + H2O <=> 4-Hydroxy-2-oxopentanoate (R02601, EC 4.2.1.80). Catalysed by 2-keto-4-pentenoate hydratase: NEF64_08635.
- 2-Hydroxymuconate <=> gamma-Oxalocrotonate (R03966, EC 5.3.2.6). Catalysed by 4-oxalocrotonate tautomerase: NEF64_15210.
- 3-Oxoadipyl-CoA => Succinyl-CoA + Acetyl-CoA. Succinyl-CoA + Acetyl-CoA <=> CoA + 3-Oxoadipyl-CoA (R00829, EC 2.3.1.16). Catalysed by acetyl-CoA acyltransferase: NEF64_11315, NEF64_11185, NEF64_16265.
- 3-Hydroxypimeloyl-CoA => 3-Oxopimeloyl-CoA. 3-Hydroxypimeloyl-CoA + NAD+ <=> 3-Oxopimeloyl-CoA + NADH + H+ (R05305, EC 1.1.1.35). Catalysed by 3-hydroxyacyl-CoA dehydrogenase: NEF64_06190, NEF64_11320.
- 3-Oxopimeloyl-CoA => Glutaryl-CoA. 3-Oxopimeloyl-CoA + CoA <=> Glutaryl-CoA + Acetyl-CoA (R05586, EC 2.3.1.16). Catalysed by acetyl-CoA acyltransferase: NEF64_11315, NEF64_11185, NEF64_16265.
- Glutaryl-CoA => Crotonoyl-CoA. Glutaryl-CoA + Electron-transferring flavoprotein <=> Crotonoyl-CoA + Reduced electron-transferring flavoprotein + CO2 (R02488, EC 1.3.8.6). Catalysed by glutaryl-CoA dehydrogenase: NEF64_05540.
- Crotonoyl-CoA => (S)-3-Hydroxybutanoyl-CoA. (S)-3-Hydroxybutanoyl-CoA <=> Crotonoyl-CoA + H2O (R03026, EC 4.2.1.17). Catalysed by enoyl-CoA hydratase: NEF64_04285.
- (S)-3-Hydroxybutanoyl-CoA => Acetoacetyl-CoA. (S)-3-Hydroxybutanoyl-CoA + NADP+ <=> Acetoacetyl-CoA + NADPH + H+ (R01976, EC 1.1.1.157). Catalysed by 3-hydroxybutyryl-CoA dehydrogenase: NEF64_03305.
- Acetoacetyl-CoA => Acetyl-CoA. 2 Acetyl-CoA <=> CoA + Acetoacetyl-CoA (R00238, EC 2.3.1.16, 2.3.1.9). Catalysed by acetyl-CoA C-acetyltransferase: NEF64_11185, NEF64_15390, NEF64_15415, NEF64_16265; acetyl-CoA acyltransferase: NEF64_11315, NEF64_11185, NEF64_16265.

Name of this pathway: Benzoate degradation - Sphingomonas aerolata
KEGG pathway saer00362
Class: Metabolism > Xenobiotics biodegradation and metabolism
